N-acetylmuramate degradation in Pseudopedobacter saltans DSM 12145

Class: Amino-sugar metabolism. Proteins placed by automatic annotation (unreviewed entries).

Member: N-acetylmuramic acid 6-phosphate etherase (EC 4.2.1.126). Genes: murQ (Pedsa_2732, F0S711), murQ (Pedsa_1860, F0S8T3)
  N-acetyl-D-muramate 6-phosphate + H2O = N-acetyl-D-glucosamine 6-phosphate + (R)-lactate [RHEA:26410]
